(R)-pantothenate biosynthesis in Buttiauxella brennerae ATCC 51605

Class: Cofactor biosynthesis. Proteins placed by automatic annotation (unreviewed entries).

Sub-pathway: (R)-pantoate from 3-methyl-2-oxobutanoate
Step 1 of 2: 3-methyl-2-oxobutanoate hydroxymethyltransferase (EC 2.1.2.11). Genes: panB (M975_0185, A0A1B7IWW9)
  (6R)-5,10-methylene-5,6,7,8-tetrahydrofolate + 3-methyl-2-oxobutanoate + H2O = 2-dehydropantoate + (6S)-5,6,7,8-tetrahydrofolate [RHEA:11824]
Step 2 of 2: 2-dehydropantoate 2-reductase (EC 1.1.1.169). Genes: M975_0345 (A0A1B7IV14)
  (R)-pantoate + NADP(+) = 2-dehydropantoate + NADPH + H(+) [RHEA:16233]

Sub-pathway: beta-alanine from L-aspartate
Step 1 of 1: aspartate 1-decarboxylase (EC 4.1.1.11). Genes: panD (M975_0183, A0A1B7IWX6)
  L-aspartate + H(+) = beta-alanine + CO2 [RHEA:19497]

Sub-pathway: (R)-pantothenate from (R)-pantoate and beta-alanine
Step 1 of 1: pantoate--beta-alanine ligase (AMP-forming) (EC 6.3.2.1). Genes: panC (M975_0184, A0A1B7IWX3)
  (R)-pantoate + beta-alanine + ATP = (R)-pantothenate + AMP + diphosphate + H(+) [RHEA:10912]
